CDP-diacylglycerol biosynthesis in Mycobacterium szulgai

Class: Phospholipid metabolism. Proteins placed by automatic annotation (unreviewed entries).

Sub-pathway: CDP-diacylglycerol from sn-glycerol 3-phosphate
Step 1 of 3: glycerol-3-phosphate 1-O-acyltransferase (EC 2.3.1.15). Genes: plsB (AWC27_21975, A0A1X2F3Z9)
  sn-glycerol 3-phosphate + an acyl-CoA = a 1-acyl-sn-glycero-3-phosphate + CoA [RHEA:15325]
Step 3 of 3: phosphatidate cytidylyltransferase (EC 2.7.7.41). Genes: AWC27_18880 (A0A1X2FBD6)
  a 1,2-diacyl-sn-glycero-3-phosphate + CTP + H(+) = a CDP-1,2-diacyl-sn-glycerol + diphosphate [RHEA:16229]
